Pathway: Propanoate metabolism - Peribacillus asahii
KEGG pathway pasa00640
Organism: Peribacillus asahii (Prokaryotes > Bacteria > Bacilli > Peribacillus)
Genes are placed on KEGG's reference pathway by orthology. The organism may not use every step.
Class: Metabolism > Carbohydrate metabolism

Propanoyl-CoA metabolism, propanoyl-CoA => succinyl-CoA (module M00741, partly present):
1) Propanoyl-CoA => (S)-Methylmalonyl-CoA. ATP + Propanoyl-CoA + HCO3- <=> ADP + Orthophosphate + (S)-Methylmalonyl-CoA (R01859, EC 6.4.1.3). Catalysed by propionyl-CoA carboxylase beta subunit: BAOM_3633.
2) (S)-Methylmalonyl-CoA <=> (R)-Methylmalonyl-CoA. (R)-Methylmalonyl-CoA <=> (S)-Methylmalonyl-CoA (R02765, EC 5.1.99.1). Catalysed by methylmalonyl-CoA/ethylmalonyl-CoA epimerase: BAOM_3634.
3) (R)-Methylmalonyl-CoA <=> Succinyl-CoA (R00833, EC 5.4.99.2). Catalysed by methylmalonyl-CoA mutase: BAOM_3642, BAOM_3643.

Further reactions:
- Propanoyl-CoA <=> Propenoyl-CoA. Electron-transferring flavoprotein + Propanoyl-CoA <=> Reduced electron-transferring flavoprotein + Propenoyl-CoA (R04432, EC 1.3.8.1). Catalysed by butyryl-CoA dehydrogenase: BAOM_4898.
- Propanoyl-CoA <=> Propionyladenylate. Propionyladenylate + CoA <=> AMP + Propanoyl-CoA (R00926, EC 6.2.1.1). Catalysed by acetyl-CoA synthetase: BAOM_4119, BAOM_4132.
- Propionyladenylate <=> Propanoate. ATP + Propanoate <=> Diphosphate + Propionyladenylate (R01354, EC 6.2.1.1). Catalysed by acetyl-CoA synthetase: BAOM_4119, BAOM_4132.
- Propanoyl phosphate <=> Propanoyl-CoA. Propanoyl-CoA + Orthophosphate <=> Propanoyl phosphate + CoA (R00921, EC 2.3.1.8). Catalysed by phosphate acetyltransferase: BAOM_4921; putative phosphotransacetylase: BAOM_3168.
- Thiamin diphosphate + 2-Oxobutanoate => 2-(alpha-Hydroxypropyl)thiamine diphosphate. 2-Oxobutanoate + Thiamin diphosphate <=> 2-(alpha-Hydroxypropyl)thiamine diphosphate + CO2 (R10996, EC 1.2.4.4). Catalysed by 2-oxoisovalerate dehydrogenase E1 component subunit alpha: BAOM_3646; 2-oxoisovalerate dehydrogenase E1 component subunit beta: BAOM_3645.
- 2-(alpha-Hydroxypropyl)thiamine diphosphate + Enzyme N6-(lipoyl)lysine <=> Enzyme N6-(S-propyldihydrolipoyl)lysine + Thiamin diphosphate (R10997, EC 1.2.4.4). Catalysed by 2-oxoisovalerate dehydrogenase E1 component subunit alpha: BAOM_3646; 2-oxoisovalerate dehydrogenase E1 component subunit beta: BAOM_3645.
- Enzyme N6-(S-propyldihydrolipoyl)lysine => Enzyme N6-(dihydrolipoyl)lysine + Propanoyl-CoA. Propanoyl-CoA + Enzyme N6-(dihydrolipoyl)lysine <=> CoA + Enzyme N6-(S-propyldihydrolipoyl)lysine (R10998, EC 2.3.1.168). Catalysed by 2-oxoisovalerate dehydrogenase E2 component (dihydrolipoyl transacylase): BAOM_3644.
- Enzyme N6-(dihydrolipoyl)lysine => Enzyme N6-(lipoyl)lysine. Enzyme N6-(dihydrolipoyl)lysine + NAD+ <=> Enzyme N6-(lipoyl)lysine + NADH + H+ (R07618, EC 1.8.1.4). Catalysed by dihydrolipoyl dehydrogenase: BAOM_0539, BAOM_1496, BAOM_3647.
- Propanoate <=> Propanoyl phosphate. ATP + Propanoate <=> ADP + Propanoyl phosphate (R01353, EC 2.7.2.1). Catalysed by acetate kinase: ackA (BAOM_4111).
- Propenoyl-CoA => Propanoyl-CoA. Propanoyl-CoA + NADP+ <=> Propenoyl-CoA + NADPH + H+ (R00919, EC 1.3.1.-). Catalysed by acrylyl-CoA reductase (NADPH): BAOM_3410.
- Acetyl-CoA => Malonyl-CoA. ATP + Acetyl-CoA + HCO3- <=> ADP + Orthophosphate + Malonyl-CoA (R00742, EC 6.4.1.2). Catalysed by acetyl-CoA carboxylase, biotin carboxylase subunit: accC (BAOM_1928), accC (BAOM_3666); acetyl-CoA carboxylase carboxyl transferase subunit alpha: accA (BAOM_4093); acetyl-CoA carboxylase carboxyl transferase subunit beta: accD (BAOM_4094); acetyl-CoA carboxylase biotin carboxyl carrier protein: accB (BAOM_1929), accB (BAOM_3667).
- Succinate <=> Succinyl-CoA. ATP + Succinate + CoA <=> ADP + Orthophosphate + Succinyl-CoA (R00405, EC 6.2.1.5). Catalysed by succinyl-CoA synthetase alpha subunit: sucD (BAOM_1648); succinyl-CoA synthetase beta subunit: sucC (BAOM_1647).
- Glycerone phosphate => Methylglyoxal. Glycerone phosphate <=> Methylglyoxal + Orthophosphate (R01016, EC 4.2.3.3). Catalysed by methylglyoxal synthase: BAOM_3509.
- (S)-Lactaldehyde <=> Methylglyoxal. (S)-Lactaldehyde + NADP+ <=> Methylglyoxal + NADPH + H+ (R02260, EC 1.1.1.283). Catalysed by methylglyoxal/glyoxal reductase: BAOM_5067, BAOM_0834.
